# RNA degradation - Acidovorax sacchari
KEGG pathway asah03018
Organism: Acidovorax sacchari (Prokaryotes > Bacteria > Betaproteobacteria > Acidovorax)
Genes are placed on KEGG's reference pathway by orthology. The organism may not use every step.
Only part of this genome's gene assignments is listed here.
Class: Genetic Information Processing > Folding, sorting and degradation

## Genes
- ppk1 (AVXHC19_26990): polyphosphate kinase [K00937; EC 2.7.4.1]
- pnp (AVXHC19_13060): polyribonucleotide nucleotidyltransferase [K00962; EC 2.7.7.8]
- pcnB (AVXHC19_33260): poly(A) polymerase [K00970; EC 2.7.7.19]
- eno (AVXHC19_13680): enolase 1/2/3 [K01689; EC 4.2.1.11]
- rho (AVXHC19_26830): transcription termination factor Rho [K03628]
- hfq (AVXHC19_15380): host factor-I protein [K03666]
- dnaK (AVXHC19_12720): molecular chaperone DnaK [K04043]
- groL (AVXHC19_09560): chaperonin GroEL [K04077; EC 5.6.1.7]
- AVXHC19_11890: DEAD/DEAH box helicase [K11927; EC 5.6.2.7]
- rnr (AVXHC19_24340): ribonuclease R [K12573; EC 3.1.13.1]
